Organism: Hornefia butyriciproducens. Proteins placed by automatic annotation (unreviewed entries).

Sub-pathway: D-alanine from L-alanine
Step 1 of 1: alanine racemase (EC 5.1.1.1). Genes: alr (FYJ64_02765, A0A6L5Y5B4), alr (FYJ64_09560, A0A6L5Y786)
  L-alanine = D-alanine [RHEA:20249]

Pathway: D-alanine biosynthesis (amino-acid biosynthesis) in Hornefia butyriciproducens.
